Valine, leucine and isoleucine degradation - Limihaloglobus sulfuriphilus
KEGG pathway pbas00280
Organism: Limihaloglobus sulfuriphilus (Prokaryotes > Bacteria > Planctomycetota > Limihaloglobus)
Genes are placed on KEGG's reference pathway by orthology. The organism may not use every step.
Class: Metabolism > Amino acid metabolism

## Reactions
* L-Leucine <=> 4-Methyl-2-oxopentanoate. L-Leucine + 2-Oxoglutarate <=> 4-Methyl-2-oxopentanoate + L-Glutamate (R01090, EC 2.6.1.42). Catalysed by branched-chain amino acid aminotransferase: ilvE_1 (SMSP2_01240), ilvE_2 (SMSP2_01837).
* 4-Methyl-2-oxopentanoate + Thiamin diphosphate => 3-Methyl-1-hydroxybutyl-ThPP. 4-Methyl-2-oxopentanoate + Thiamin diphosphate <=> 3-Methyl-1-hydroxybutyl-ThPP + CO2 (R07601, EC 1.2.4.4). Catalysed by 2-oxoisovalerate dehydrogenase E1 component: acoA_2 (SMSP2_02972).
* 3-Methyl-1-hydroxybutyl-ThPP + Enzyme N6-(lipoyl)lysine <=> [Dihydrolipoyllysine-residue (2-methylpropanoyl)transferase] S-(3-methylbutanoyl)dihydrolipoyllysine + Thiamin diphosphate (R07602, EC 1.2.4.4). Catalysed by 2-oxoisovalerate dehydrogenase E1 component: acoA_2.
* Enzyme N6-(dihydrolipoyl)lysine => Enzyme N6-(lipoyl)lysine. Enzyme N6-(dihydrolipoyl)lysine + NAD+ <=> Enzyme N6-(lipoyl)lysine + NADH + H+ (R07618, EC 1.8.1.4). Catalysed by dihydrolipoyl dehydrogenase: lpd (SMSP2_01524), SMSP2_02974.
* 4-Methyl-2-oxopentanoate => 3-Methylbutanoyl-CoA. 4-Methyl-2-oxopentanoate + CoA + 2 Oxidized ferredoxin <=> 3-Methylbutanoyl-CoA + CO2 + 2 Reduced ferredoxin + H+ (R08566, EC 1.2.7.7). Catalysed by 2-oxoisovalerate ferredoxin oxidoreductase alpha subunit: korA (SMSP2_01216); 2-oxoisovalerate ferredoxin oxidoreductase beta subunit: korB (SMSP2_01215); 2-oxoisovalerate ferredoxin oxidoreductase delta subunit: SMSP2_01217.
* 3-Methyl-2-oxobutanoic acid + Thiamin diphosphate => 2-Methyl-1-hydroxypropyl-ThPP. 3-Methyl-2-oxobutanoic acid + Thiamin diphosphate <=> 2-Methyl-1-hydroxypropyl-ThPP + CO2 (R07599, EC 1.2.4.4). Catalysed by 2-oxoisovalerate dehydrogenase E1 component: acoA_2.
* 2-Methyl-1-hydroxypropyl-ThPP + Enzyme N6-(lipoyl)lysine <=> [Dihydrolipoyllysine-residue (2-methylpropanoyl)transferase] S-(2-methylpropanoyl)dihydrolipoyllysine + Thiamin diphosphate (R07600, EC 1.2.4.4). Catalysed by 2-oxoisovalerate dehydrogenase E1 component: acoA_2.
* (S)-3-Methyl-2-oxopentanoic acid + Thiamin diphosphate => 2-Methyl-1-hydroxybutyl-ThPP. (S)-3-Methyl-2-oxopentanoic acid + Thiamin diphosphate <=> 2-Methyl-1-hydroxybutyl-ThPP + CO2 (R07603, EC 1.2.4.4). Catalysed by 2-oxoisovalerate dehydrogenase E1 component: acoA_2.
* Enzyme N6-(lipoyl)lysine + 2-Methyl-1-hydroxybutyl-ThPP => [Dihydrolipoyllysine-residue (2-methylpropanoyl)transferase] S-(2-methylbutanoyl)dihydrolipoyllysine + Thiamin diphosphate. 2-Methyl-1-hydroxybutyl-ThPP + Enzyme N6-(lipoyl)lysine <=> [Dihydrolipoyllysine-residue (2-methylpropanoyl)transferase] S-(2-methylbutanoyl)dihydrolipoyllysine + Thiamin diphosphate (R07604, EC 1.2.4.4). Catalysed by 2-oxoisovalerate dehydrogenase E1 component: acoA_2.
* (S)-3-Hydroxyisobutyrate <=> (S)-Methylmalonate semialdehyde. (S)-3-Hydroxyisobutyrate + NAD+ <=> (S)-Methylmalonate semialdehyde + NADH + H+ (R05066, EC 1.1.1.31). Catalysed by 3-hydroxyisobutyrate dehydrogenase: garR (SMSP2_01595).
* L-Valine <=> 3-Methyl-2-oxobutanoic acid. L-Valine + 2-Oxoglutarate <=> 3-Methyl-2-oxobutanoic acid + L-Glutamate (R01214, EC 2.6.1.42). Catalysed by branched-chain amino acid aminotransferase: ilvE_1, ilvE_2.
* 3-Methyl-2-oxobutanoic acid => 2-Methylpropanoyl-CoA. 3-Methyl-2-oxobutanoic acid + CoA + 2 Oxidized ferredoxin <=> 2-Methylpropanoyl-CoA + CO2 + 2 Reduced ferredoxin + H+ (R07160, EC 1.2.7.7). Catalysed by 2-oxoisovalerate ferredoxin oxidoreductase alpha subunit: korA; 2-oxoisovalerate ferredoxin oxidoreductase beta subunit: korB; 2-oxoisovalerate ferredoxin oxidoreductase delta subunit: SMSP2_01217.
* (S)-3-Methyl-2-oxopentanoic acid => (S)-2-Methylbutanoyl-CoA. (S)-3-Methyl-2-oxopentanoic acid + CoA + 2 Oxidized ferredoxin <=> (S)-2-Methylbutanoyl-CoA + CO2 + 2 Reduced ferredoxin + H+ (R08567, EC 1.2.7.7). Catalysed by 2-oxoisovalerate ferredoxin oxidoreductase alpha subunit: korA; 2-oxoisovalerate ferredoxin oxidoreductase beta subunit: korB; 2-oxoisovalerate ferredoxin oxidoreductase delta subunit: SMSP2_01217.
* L-Isoleucine <=> (S)-3-Methyl-2-oxopentanoic acid. L-Isoleucine + 2-Oxoglutarate <=> (S)-3-Methyl-2-oxopentanoic acid + L-Glutamate (R02199, EC 2.6.1.42). Catalysed by branched-chain amino acid aminotransferase: ilvE_1, ilvE_2.
* L-3-Aminoisobutanoate <=> (S)-Methylmalonate semialdehyde. L-3-Aminoisobutanoate + 2-Oxoglutarate <=> (S)-Methylmalonate semialdehyde + L-Glutamate (R04188, EC 2.6.1.22). Catalysed by 4-aminobutyrate aminotransferase / (S)-3-amino-2-methylpropionate transaminase / 5-aminovalerate transaminase: gabT (SMSP2_02762).

## Compounds on the reference map, across all species
Acetyl-CoA; Thiamin diphosphate; Succinyl-CoA; Propanoyl-CoA; L-Leucine; 3-Methyl-2-oxobutanoic acid; Acetoacetate; L-Valine; 4-Methyl-2-oxopentanoate; Acetoacetyl-CoA; 2-Methyl-3-oxopropanoate; (S)-3-Hydroxy-3-methylglutaryl-CoA; L-Isoleucine; 2-Methylpropanoyl-CoA; (S)-3-Methyl-2-oxopentanoic acid; (S)-Methylmalonyl-CoA; (R)-3-Amino-2-methylpropanoate; (R)-Methylmalonyl-CoA; Methylmalonate; 3-Methylbutanoyl-CoA; 3-Methylcrotonyl-CoA; 3-Methylglutaconyl-CoA; L-3-Aminoisobutanoate; 2-Methylacetoacetyl-CoA; 2-Methylbut-2-enoyl-CoA; 2-Methylprop-2-enoyl-CoA; (2S,3S)-3-Hydroxy-2-methylbutanoyl-CoA; Branched chain fatty acid; 3-Hydroxyisovaleryl-CoA; (S)-3-Hydroxyisobutyryl-CoA; (S)-3-Hydroxyisobutyrate; (S)-Methylmalonate semialdehyde; Enzyme N6-(lipoyl)lysine; Enzyme N6-(dihydrolipoyl)lysine; 3-Methyl-1-hydroxybutyl-ThPP; [Dihydrolipoyllysine-residue (2-methylpropanoyl)transferase] S-(3-methylbutanoyl)dihydrolipoyllysine; 2-Methyl-1-hydroxypropyl-ThPP; [Dihydrolipoyllysine-residue (2-methylpropanoyl)transferase] S-(2-methylpropanoyl)dihydrolipoyllysine; 2-Methyl-1-hydroxybutyl-ThPP; [Dihydrolipoyllysine-residue (2-methylpropanoyl)transferase] S-(2-methylbutanoyl)dihydrolipoyllysine; (S)-2-Methylbutanoyl-CoA; 3-Hydroxyisovalerate

## Related pathways
* Citrate cycle (TCA cycle); Pyrimidine metabolism; Valine, leucine and isoleucine biosynthesis; Propanoate metabolism; Terpenoid backbone biosynthesis
